Organism: Pseudonocardia cypriaca. Proteins placed by automatic annotation (unreviewed entries).

Sub-pathway: CDP-diacylglycerol from sn-glycerol 3-phosphate
Step 3 of 3: phosphatidate cytidylyltransferase (EC 2.7.7.41). Genes: FB388_1568 (A0A543GDR6)
  a 1,2-diacyl-sn-glycero-3-phosphate + CTP + H(+) = a CDP-1,2-diacyl-sn-glycerol + diphosphate [RHEA:16229]

Pathway: CDP-diacylglycerol biosynthesis (phospholipid metabolism) in Pseudonocardia cypriaca.
